Organism: Salinihabitans flavidus. Proteins placed by automatic annotation (unreviewed entries).

Sub-pathway: 5-phospho-alpha-D-ribose 1-diphosphate from D-ribose 5-phosphate (route I)
Step 1 of 1: ribose-phosphate diphosphokinase (EC 2.7.6.1). Genes: prs (SAMN04490248_11229, A0A1H8SI04)
  D-ribose 5-phosphate + ATP = 5-phospho-alpha-D-ribose 1-diphosphate + AMP + H(+) [RHEA:15609]

Sub-pathway: 5-phospho-alpha-D-ribose 1-diphosphate from D-ribose 5-phosphate (route II)
Step 3 of 3: ribose 1,5-bisphosphate phosphokinase (EC 2.7.4.23). Genes: phnN (SAMN04490248_10772, A0A1H8QXH6)
  alpha-D-ribose 1,5-bisphosphate + ATP = 5-phospho-alpha-D-ribose 1-diphosphate + ADP [RHEA:20109]

Not placed at a step:
Member: phosphopentomutase (EC 5.4.2.7). Genes: deoB (SAMN04490248_10640, A0A1H8Q759)
  alpha-D-ribose 1-phosphate = D-ribose 5-phosphate [RHEA:18793]
  2-deoxy-alpha-D-ribose 1-phosphate = 2-deoxy-D-ribose 5-phosphate [RHEA:27658]

Pathway: 5-phospho-alpha-D-ribose 1-diphosphate biosynthesis (metabolic intermediate biosynthesis) in Salinihabitans flavidus.
